MAP kinase activation

Organism: Xenopus tropicalis
Source: Reactome R-XTR-450294; GO: stress-activated MAPK cascade (GO:0051403)

Inferred computationally, by protein orthology, from the curated human pathway; names of forms and residue numbers follow that pathway's proteins.

Evidence (PubMed): 11242034, 17637696, 19196711, 11861597

Parent pathway: MyD88 cascade initiated on plasma membrane; Toll Like Receptor 3 (TLR3) Cascade; TRAF6 mediated induction of NFkB and MAP kinases upon TLR7/8 or 9 activation; MyD88:MAL(TIRAP) cascade initiated on plasma membrane; TRIF (TICAM1)-mediated TLR4 signaling; Interleukin-17 signaling
Child pathways:
- activated TAK1 mediates p38 MAPK activation
- MAP3K8 (TPL2)-dependent MAPK1/3 activation
- JNK (c-Jun kinases) phosphorylation and activation mediated by activated human TAK1
- MAPK targets/ Nuclear events mediated by MAP kinases

Participating genes (sub-pathways included) (31): chuk, creb1, dusp4, dusp6, dusp7, fos, ikbkb, ikbkg, jun, map2k4, map2k6, map3k7, map3k8, mapk1, mapk10, mapk8, nfkb1, nod1, ripk2, rps27a, rps6ka1, rps6ka2, rps6ka3, tab1, tab2, tab3, tnip2, traf6, uba52, ubc, vrk3